L-glutamate biosynthesis II

Organism: Sphagnum fallax
Source: SfallaxCyc enzyme list, placed on PMN pathways by enzyme name (computationally predicted pathway/genome database)

Identifier: GLUTAMATE-SYN2-PWY
Pathway class: L-glutamate Biosynthesis
Evidence in the reference record: computational

Summary (from the reference record of this pathway):
Summary from MetaCyc: Glutamate is biosynthesized in the mitochondrion from the tricarboxylic acid (TCA) cycle intermediate α-ketoglutarate. As shown in this pathway, glutamate dehydrogenase NAD(P)+ produces glutamate by reductive amination of α-ketoglutarate with ammonia. Glutamate is a precursor of proline, ornithine, arginine and glutamine. Other reactions of glutamate biosynthesis are also found. In bacteria, glutamate dehydrogenase and glutamate synthase are both involved in ammonia assimilation. Glutamate synthase (NADPH) (see pathway glutamate biosynthesis I) is widespread in bacteria and is utilized at low concentrations of ammonia. Glutamate dehydrogenase (NADP+) (see pathway glutamate biosynthesis III) does not appear to operate when ammonia is scarce. In fungi and plants, glutamate synthase (NADH) is also involved in ammonia assimilation (see pathway glutamate biosynthesis IV). Plants and cyanobacteria [PMID 10898944] can use a ferredoxin-dependent glutamate synthase (see pathway glutamate biosynthesis V).

Reaction steps:
1. NAD(P)H + 2-oxoglutarate + ammonium + H+ <=> NAD(P)+ + H2O + L-glutamate (EC 1.4.1.3; GLUTAMATE-DEHYDROGENASE-NADP+-RXN)
   enzyme: glutamate dehydrogenase, encoded by Sphfalx06G063100, Sphfalx13G048000, Sphfalx14G026500, Sphfalx03G070600

Genes (4): Sphfalx06G063100, Sphfalx13G048000, Sphfalx14G026500, Sphfalx03G070600
